Caffeine metabolism in Bipolaris sorokiniana
Subsystem of Bipolaris sorokiniana Step 82 post secure gene annotations (JorgeAEP/JorgeEspejel_MasterThesis), a genome-scale metabolic model of Bipolaris sorokiniana. It holds 9 reactions and 8 genes.

reaction | equation | compartment | EC | gene rule | PMID
caffeine:oxygen oxidoreductase (N3-demethylating) | NADPH + Oxygen + H+ + Caffeine <=> H2O + NADP+ + Formaldehyde + 1,7-Dimethylxanthine | cytosol | 1.14.13.179, 1.14.14.1 | COCSADRAFT_90707 or COCSADRAFT_144700 or COCSADRAFT_81362 or COCSADRAFT_241315 or COCSADRAFT_170769 or COCSADRAFT_38535 | -
1,7-dimethylxanthine:oxygen oxidoreductase | H2O + Oxygen + 1,7-Dimethylxanthine <=> Hydrogen peroxide + 1,7-Dimethyluric acid | cytosol | 1.17.3.2 | COCSADRAFT_105648 or COCSADRAFT_172265 | -
1-methylxanthine:oxygen oxidoreductase | H2O + Oxygen + 1-Methylxanthine => Hydrogen peroxide + 1-Methyluric acid | cytosol | 1.17.3.2 | COCSADRAFT_105648 or COCSADRAFT_172265 | -
S-adenosyl-L-methionine:xanthosine N7-methyltransferase | S-Adenosyl-L-methionine + Xanthosine <=> S-Adenosyl-L-homocysteine + 7-Methylxanthosine | cytosol | 2.1.1.158 | - | -
S-adenosyl-L-methionine:7-methylxanthine N3-methyltransferase | S-Adenosyl-L-methionine + 7-Methylxanthine <=> S-Adenosyl-L-homocysteine + Theobromine | cytosol | 2.1.1.159, 2.1.1.160 | - | -
3,7-dimethylxanthine:oxygen oxidoreductase | H2O + Oxygen + Theobromine => Hydrogen peroxide + 3,7-Dimethyluric acid | cytosol | 1.17.3.2 | COCSADRAFT_105648 or COCSADRAFT_172265 | -
7-methylxanthosine ribohydrolase | H2O + 7-Methylxanthosine <=> D-Ribose + 7-Methylxanthine | cytosol | 3.2.2.25 | - | -
7-methylxanthine:oxygen oxidoreductase | H2O + Oxygen + 7-Methylxanthine => Hydrogen peroxide + 7-Methyluric acid | cytosol | 1.17.3.2 | COCSADRAFT_105648 or COCSADRAFT_172265 | -
rxn07712 | S-Adenosyl-L-methionine + 7-Methylxanthine => S-Adenosyl-L-homocysteine + 1,7-Dimethylxanthine | cytosol | - | - | -